A KEGG organism pathway
Organism: Spongiibacter sp. IMCC21906 (Prokaryotes > Bacteria > other Gammaproteobacteria > Spongiibacter)
The steps and any description are KEGG's general ones. This genome's genes are matched to them by orthology.

Reactions
* 1,2-Dichloroethane => 2-Chloroethanol. 1,2-Dichloroethane + H2O <=> 2-Chloroethanol + Hydrochloric acid (R05284, EC 3.8.1.5). Catalysed by haloalkane dehalogenase: IMCC21906_01090.
* Chloroacetaldehyde => Chloroacetic acid. Chloroacetaldehyde + NAD+ + H2O <=> Chloroacetic acid + NADH + H+ (R05286, EC 1.2.1.3). Catalysed by aldehyde dehydrogenase (NAD+): IMCC21906_02563.
* trans-1,3-Dichloropropene => trans-3-Chloro-2-propene-1-ol. trans-1,3-Dichloropropene + H2O <=> trans-3-Chloro-2-propene-1-ol + Hydrochloric acid (R05367, EC 3.8.1.5). Catalysed by haloalkane dehalogenase: IMCC21906_01090.
* trans-3-Chloro-2-propene-1-ol => trans-3-Chloroallyl aldehyde. trans-3-Chloro-2-propene-1-ol + NAD+ <=> trans-3-Chloroallyl aldehyde + NADH + H+ (R05233, EC 1.1.1.1). Catalysed by S-(hydroxymethyl)glutathione dehydrogenase / alcohol dehydrogenase: IMCC21906_01885.
* trans-3-Chloroallyl aldehyde => trans-3-Chloroacrylic acid. trans-3-Chloroallyl aldehyde + H2O <=> trans-3-Chloroacrylic acid + 2 H+ (R05237, EC 1.2.1.3). Catalysed by aldehyde dehydrogenase (NAD+): IMCC21906_02563.
* cis-1,3-Dichloropropene => cis-3-Chloro-2-propene-1-ol. cis-1,3-Dichloropropene + H2O <=> cis-3-Chloro-2-propene-1-ol + Hydrochloric acid (R05368, EC 3.8.1.5). Catalysed by haloalkane dehalogenase: IMCC21906_01090.
* cis-3-Chloro-2-propene-1-ol => cis-3-Chloroallyl aldehyde. cis-3-Chloro-2-propene-1-ol + NAD+ <=> cis-3-Chloroallyl aldehyde + NADH + H+ (R05234, EC 1.1.1.1). Catalysed by S-(hydroxymethyl)glutathione dehydrogenase / alcohol dehydrogenase: IMCC21906_01885.
* cis-3-Chloroallyl aldehyde => cis-3-Chloroacrylic acid. cis-3-Chloroallyl aldehyde + H2O <=> cis-3-Chloroacrylic acid + 2 H+ (R05238, EC 1.2.1.3). Catalysed by aldehyde dehydrogenase (NAD+): IMCC21906_02563.

Name of this pathway: Chloroalkane and chloroalkene degradation - Spongiibacter sp. IMCC21906
KEGG pathway spoi00625
Class: Metabolism > Xenobiotics biodegradation and metabolism
